MapMan bin: Photosynthesis > photophosphorylation > chlororespiration > NADH dehydrogenase-like (NDH) complex > lumen subcomplex L > component PnsL1
Species: Elaeis guineensis
Database: MapMan bin assignment (PLAZA 5.0)
Identifier: 1.1.8.1.4.1
Parent bin: Photosynthesis > photophosphorylation > chlororespiration > NADH dehydrogenase-like (NDH) complex > lumen subcomplex L

Genes assigned to this bin (1):
- p5.00_sc00099_p0100
